Organism: Medicago truncatula
Source: MapMan bin assignment (PLAZA 5.0)

Genes assigned to this bin (2):
- Medtr4g097110
- Medtr5g015460

MapMan bin: Cell wall organisation > hemicellulose > arabinogalactan > modification > beta-1,3-galactosidase (GH43)
Identifier: 21.2.5.2.1
Parent bin: Cell wall organisation > hemicellulose > arabinogalactan > modification
